Organism: Sphingomonas gilva. Proteins placed by automatic annotation (unreviewed entries).

Member: glucose-6-phosphate isomerase (EC 5.3.1.9). Genes: pgi (D1610_03095, A0A396RR40)
  alpha-D-glucose 6-phosphate = beta-D-fructose 6-phosphate [RHEA:11816]
Member: triose-phosphate isomerase (EC 5.3.1.1). Genes: tpiA (D1610_11275, A0A396RM26)
  D-glyceraldehyde 3-phosphate = dihydroxyacetone phosphate [RHEA:18585]
Member: phosphoenolpyruvate carboxykinase (ATP) (EC 4.1.1.49). Genes: pckA (D1610_16295, A0A396RS30)
  oxaloacetate + ATP = phosphoenolpyruvate + ADP + CO2 [RHEA:18617]

Pathway: gluconeogenesis (carbohydrate biosynthesis) in Sphingomonas gilva.
